L-tryptophan biosynthesis in Dictyobacter arantiisoli

Class: Amino-acid biosynthesis. Proteins placed by automatic annotation (unreviewed entries).

Sub-pathway: L-tryptophan from chorismate
Step 1 of 5: anthranilate synthase (EC 4.1.3.27). Genes: trpE (KDI_16080, A0A5A5TAW6)
  chorismate + L-glutamine = anthranilate + pyruvate + L-glutamate + H(+) [RHEA:21732]
Step 2 of 5: anthranilate phosphoribosyltransferase (EC 2.4.2.18). Genes: trpD (KDI_16100, A0A5A5TA63)
  N-(5-phospho-beta-D-ribosyl)anthranilate + diphosphate = 5-phospho-alpha-D-ribose 1-diphosphate + anthranilate [RHEA:11768]
Step 3 of 5: phosphoribosylanthranilate isomerase (EC 5.3.1.24). Genes: trpF (KDI_41350, A0A5A5TG69)
  N-(5-phospho-beta-D-ribosyl)anthranilate = 1-(2-carboxyphenylamino)-1-deoxy-D-ribulose 5-phosphate [RHEA:21540]
Step 4 of 5: indole-3-glycerol-phosphate synthase (EC 4.1.1.48); phosphoribosylanthranilate isomerase (EC 5.3.1.24). Genes: trpC (KDI_16110, A0A5A5T9N8)
  1-(2-carboxyphenylamino)-1-deoxy-D-ribulose 5-phosphate + H(+) = (1S,2R)-1-C-(indol-3-yl)glycerol 3-phosphate + CO2 + H2O [RHEA:23476]
  N-(5-phospho-beta-D-ribosyl)anthranilate = 1-(2-carboxyphenylamino)-1-deoxy-D-ribulose 5-phosphate [RHEA:21540]
Step 5 of 5: tryptophan synthase (EC 4.2.1.20). Genes: trpB (KDI_16120, A0A5A5T9I0), trpA (KDI_16130, A0A5A5TAN4)
  (1S,2R)-1-C-(indol-3-yl)glycerol 3-phosphate + L-serine = D-glyceraldehyde 3-phosphate + L-tryptophan + H2O [RHEA:10532]
